Pathway: Carbon fixation pathways in prokaryotes - Oricola thermophila
KEGG pathway orm00720
Organism: Oricola thermophila (Prokaryotes > Bacteria > Alphaproteobacteria > Oricola)
Projected from a reference pathway through KEGG orthologs, so not all of it need apply to this organism.
Class: Metabolism > Energy metabolism

Reductive citrate cycle (Arnon-Buchanan cycle) (module M00173, partly present)
1. Acetyl-CoA => Pyruvate. Reaction R01196 or R10866. No gene is listed for this step.
2. Pyruvate => Phosphoenolpyruvate. ATP + Pyruvate + H2O <=> AMP + Phosphoenolpyruvate + Orthophosphate (R00199, EC 2.7.9.2). Catalysed by pyruvate, water dikinase: ppsA (HTY61_06565). Alternatively: ATP + Pyruvate + Orthophosphate <=> AMP + Phosphoenolpyruvate + Diphosphate (R00206, EC 2.7.9.1). Catalysed by pyruvate, orthophosphate dikinase: HTY61_10195.
3. Phosphoenolpyruvate => Oxaloacetate. Reaction R00345. No gene is listed for this step.
  Alternative to steps 2-3: Pyruvate => Oxaloacetate. ATP + Pyruvate + HCO3- <=> ADP + Orthophosphate + Oxaloacetate (R00344, EC 6.4.1.1). Catalysed by pyruvate carboxylase: pyc (HTY61_17350).
4. Oxaloacetate => (S)-Malate. (S)-Malate + NAD+ <=> Oxaloacetate + NADH + H+ (R00342, EC 1.1.1.37). Catalysed by malate dehydrogenase: mdh (HTY61_16570).
5. (S)-Malate <=> Fumarate. (S)-Malate <=> Fumarate + H2O (R01082, EC 4.2.1.2). Catalysed by fumarate hydratase, class I: HTY61_03790; fumarate hydratase, class II: fumC (HTY61_12610).
6. Fumarate <=> Succinate. Quinone + Succinate <=> Hydroquinone + Fumarate (R02164, EC 1.3.5.1). Catalysed by succinate dehydrogenase flavoprotein subunit: HTY61_16690; succinate dehydrogenase iron-sulfur subunit: HTY61_16700; succinate dehydrogenase cytochrome b subunit: sdhC (HTY61_16680); succinate dehydrogenase membrane anchor subunit: sdhD (HTY61_16685).
7. Succinate => Succinyl-CoA. ATP + Succinate + CoA <=> ADP + Orthophosphate + Succinyl-CoA (R00405, EC 6.2.1.5). Catalysed by succinyl-CoA synthetase alpha subunit: sucD (HTY61_16585); succinyl-CoA synthetase beta subunit: sucC (HTY61_16575).
8. Succinyl-CoA => 2-Oxoglutarate. Reaction R01197. No gene is listed for this step.
9. 2-Oxoglutarate => Isocitrate. Isocitrate + NADP+ <=> 2-Oxoglutarate + CO2 + NADPH + H+ (R00267, EC 1.1.1.42). Catalysed by isocitrate dehydrogenase: HTY61_05905.
10. Isocitrate => cis-Aconitate. Isocitrate <=> cis-Aconitate + H2O (R01900, EC 4.2.1.3). Catalysed by aconitate hydratase A / 2-methylisocitrate dehydratase: acnA (HTY61_16320).
11. cis-Aconitate => Citrate. Citrate <=> cis-Aconitate + H2O (R01325, EC 4.2.1.3). Catalysed by aconitate hydratase A / 2-methylisocitrate dehydratase: acnA.
12. Citrate => (3S)-Citryl-CoA. Reaction R01322. No gene is listed for this step.
13. (3S)-Citryl-CoA => Oxaloacetate + Acetyl-CoA. Reaction R00354. No gene is listed for this step.

Further reactions
  Acetyl-CoA => Malonyl-CoA. ATP + Acetyl-CoA + HCO3- <=> ADP + Orthophosphate + Malonyl-CoA (R00742, EC 6.4.1.2). Catalysed by acetyl-CoA carboxylase, biotin carboxylase subunit: accC (HTY61_05800); acetyl-CoA carboxylase carboxyl transferase subunit alpha: HTY61_17715; acetyl-CoA carboxylase carboxyl transferase subunit beta: HTY61_15710; acetyl-CoA carboxylase biotin carboxyl carrier protein: HTY61_05805.
  3-Hydroxypropionyl-CoA => Propenoyl-CoA. 3-Hydroxypropionyl-CoA <=> Propenoyl-CoA + H2O (R03045, EC 4.2.1.116). Catalysed by 3-hydroxypropionyl-coenzyme A dehydratase: HTY61_07290.
  (S)-Methylmalonyl-CoA => (R)-Methylmalonyl-CoA. (R)-Methylmalonyl-CoA <=> (S)-Methylmalonyl-CoA (R02765, EC 5.1.99.1). Catalysed by methylmalonyl-CoA/ethylmalonyl-CoA epimerase: mce (HTY61_05570).
  (R)-Methylmalonyl-CoA <=> Succinyl-CoA (R00833, EC 5.4.99.2). Catalysed by methylmalonyl-CoA mutase: scpA (HTY61_03000).
  Acetoacetyl-CoA => Acetyl-CoA. 2 Acetyl-CoA <=> CoA + Acetoacetyl-CoA (R00238, EC 2.3.1.9). Catalysed by acetyl-CoA C-acetyltransferase: HTY61_00410, HTY61_07410, HTY61_13160, HTY61_17455.
  Formate + Tetrahydrofolate => 10-Formyltetrahydrofolate. Tetrahydrofolate + Formate + ATP <=> ADP + Orthophosphate + 10-Formyltetrahydrofolate (R00943, EC 6.3.4.3). Catalysed by formate--tetrahydrofolate ligase: HTY61_00610.
  10-Formyltetrahydrofolate => 5,10-Methenyltetrahydrofolate. 5,10-Methenyltetrahydrofolate + H2O <=> 10-Formyltetrahydrofolate + H+ (R01655, EC 3.5.4.9). Catalysed by methylenetetrahydrofolate dehydrogenase (NADP+) / methenyltetrahydrofolate cyclohydrolase: folD (HTY61_12975).
  5,10-Methenyltetrahydrofolate => 5,10-Methylenetetrahydrofolate. 5,10-Methylenetetrahydrofolate + NADP+ <=> 5,10-Methenyltetrahydrofolate + NADPH (R01220, EC 1.5.1.5). Catalysed by methylenetetrahydrofolate dehydrogenase (NADP+) / methenyltetrahydrofolate cyclohydrolase: folD.
  5,10-Methylenetetrahydrofolate => 5-Methyltetrahydrofolate. 5-Methyltetrahydrofolate + NAD+ <=> 5,10-Methylenetetrahydrofolate + NADH + H+ (R07168, EC 1.5.1.54). Catalysed by methylenetetrahydrofolate reductase (NADH): HTY61_01860, HTY61_02125, metF (HTY61_07905).
  Acetyl phosphate <=> Acetate. ATP + Acetate <=> ADP + Acetyl phosphate (R00315, EC 2.7.2.1). Catalysed by acetate kinase: HTY61_03180.
  Acetate => Acetyl-CoA. ATP + Acetate + CoA <=> AMP + Diphosphate + Acetyl-CoA (R00235, EC 6.2.1.1). Catalysed by acetyl-CoA synthetase: acs (HTY61_17375), HTY61_18075.
